# Vesicle trafficking > ER export trafficking > vesicle tethering > TRAPP-I tethering complex

Organism: Eucalyptus grandis
Source: MapMan bin assignment (PLAZA 5.0)

Vesicle trafficking > ER export trafficking > vesicle tethering > TRAPP-I tethering complex > component TRAPPC1/BET5 (4):
- Eucgr.H03364
- Eucgr.H04599
- LOC104414724 (trafficking protein particle complex subunit 1)
- LOC104425749 (trafficking protein particle complex subunit 1)

Vesicle trafficking > ER export trafficking > vesicle tethering > TRAPP-I tethering complex > component TRAPPC2/TRS20 (1):
- LOC104431411 (trafficking protein particle complex subunit 2)

Vesicle trafficking > ER export trafficking > vesicle tethering > TRAPP-I tethering complex > component TRAPPC3/BET3 (3):
LOC104448348, LOC104450210, LOC104448345

Vesicle trafficking > ER export trafficking > vesicle tethering > TRAPP-I tethering complex > component TRAPPC4/TRS23 (1):
- LOC104415281 (trafficking protein particle complex subunit 4)

Vesicle trafficking > ER export trafficking > vesicle tethering > TRAPP-I tethering complex > component TRAPPC5/TRS31 (1):
LOC104436102

Vesicle trafficking > ER export trafficking > vesicle tethering > TRAPP-I tethering complex > component TRAPPC6/TRS33 (2):
- Eucgr.B01762
- Eucgr.L02626

Identifier: 22.1.3.1
Parent bin: Vesicle trafficking > ER export trafficking > vesicle tethering
Child terms with annotated genes: Vesicle trafficking > ER export trafficking > vesicle tethering > TRAPP-I tethering complex > component TRAPPC1/BET5 (4); Vesicle trafficking > ER export trafficking > vesicle tethering > TRAPP-I tethering complex > component TRAPPC2/TRS20 (1); Vesicle trafficking > ER export trafficking > vesicle tethering > TRAPP-I tethering complex > component TRAPPC3/BET3 (3); Vesicle trafficking > ER export trafficking > vesicle tethering > TRAPP-I tethering complex > component TRAPPC4/TRS23 (1); Vesicle trafficking > ER export trafficking > vesicle tethering > TRAPP-I tethering complex > component TRAPPC5/TRS31 (1); Vesicle trafficking > ER export trafficking > vesicle tethering > TRAPP-I tethering complex > component TRAPPC6/TRS33 (2)
